MapMan bin: Solute transport > carrier-mediated transport > DMT superfamily > solute transporter (NIPA)
Species: Utricularia gibba
Database: MapMan bin assignment (PLAZA 5.0)
Identifier: 24.2.1.4
Parent bin: Solute transport > carrier-mediated transport > DMT superfamily

Genes assigned to this bin (1):
- unitig_88.g27677
